EMBL GEMs Lactobacillus kullabergensis Biut2: Galactose metabolism
Organism: Lactobacillus kullabergensis Biut2
3 reactions and 4 genes.
The model file names no subsystems; reactions are grouped by the subsystem or pathway that their identifiers have in BiGG, VMH, KEGG or MetaCyc, so a group may be only a fragment of its pathway.

reaction | equation | compartment | EC | gene rule | PMID
6-phospho-beta-galactosidase | H2O + Lactose-6-phosphate → D-Glucose + D-Galactose 6-phosphate | cytosol | - | WP_045928555.1 | -
Galactose-6-phosphate isomerase | D-Galactose 6-phosphate ⇌ D-Tagatose 6-phosphate | cytosol | - | WP_045927617.1 and WP_084600322.1 | -
Galactose 1 phosphate uridylyltransferase | Alpha-D-Galactose 1-phosphate + H+ + UTP ⇌ Diphosphate + UDPgalactose | cytosol | 2.7.7.64 | WP_045928419.1 | -